Organism: Pacificimonas flava. Proteins placed by automatic annotation (unreviewed entries).

Member: thymidylate synthase (EC 2.1.1.45). Genes: thyA (C725_0790, M2U752), thyA (B5C34_05405, A0A219B580)
  dUMP + (6R)-5,10-methylene-5,6,7,8-tetrahydrofolate = 7,8-dihydrofolate + dTMP [RHEA:12104]

Pathway: dTTP biosynthesis (pyrimidine metabolism) in Pacificimonas flava.
